Pathway: Galactose metabolism - Sphingobacteriaceae bacterium GW460-11-11-14-LB5
KEGG pathway sbx00052
Organism: Sphingobacteriaceae bacterium GW460-11-11-14-LB5 (Prokaryotes > Bacteria > Bacteroidota > unclassified Sphingobacteriaceae)
Projected from a reference pathway through KEGG orthologs, so not all of it need apply to this organism.
Class: Metabolism > Carbohydrate metabolism

Galactose degradation, Leloir pathway, galactose => alpha-D-glucose-1P (module M00632, complete in this genome)
Step 1: D-Galactose <=> alpha-D-Galactose (R10619, EC 5.1.3.3). Catalysed by aldose 1-epimerase: CA265_09565, CA265_06955, CA265_20555, CA265_08330.
Step 2: alpha-D-Galactose => alpha-D-Galactose 1-phosphate. ATP + alpha-D-Galactose <=> ADP + alpha-D-Galactose 1-phosphate (R01092, EC 2.7.1.6). Catalysed by galactokinase: CA265_09570, CA265_06125.
Step 3: alpha-D-Galactose 1-phosphate + UDP-glucose <=> UDP-alpha-D-galactose + D-Glucose 1-phosphate. UDP-glucose + alpha-D-Galactose 1-phosphate <=> D-Glucose 1-phosphate + UDP-alpha-D-galactose (R00955, EC 2.7.7.12). Catalysed by UDPglucose--hexose-1-phosphate uridylyltransferase: CA265_06120.
Step 4: UDP-alpha-D-galactose <=> UDP-glucose. UDP-glucose <=> UDP-alpha-D-galactose (R00291, EC 5.1.3.2). Catalysed by UDP-glucose 4-epimerase: CA265_25430.

Further reactions
  D-Galactonate => 2-Dehydro-3-deoxy-D-galactonate. D-Galactonate <=> 2-Dehydro-3-deoxy-D-galactonate + H2O (R03033, EC 4.2.1.6). Catalysed by galactonate dehydratase: CA265_13665.
  D-Tagatose 6-phosphate <=> D-Tagatose 1,6-bisphosphate. D-Tagatose 6-phosphate + ATP <=> D-Tagatose 1,6-bisphosphate + ADP (R03236, EC 2.7.1.11). Catalysed by 6-phosphofructokinase 1: CA265_02195, CA265_20980.
  D-Tagatose 6-phosphate <=> D-Tagatose 1,6-bisphosphate. CTP + D-Tagatose 6-phosphate <=> CDP + D-Tagatose 1,6-bisphosphate (R03237, EC 2.7.1.11). Catalysed by 6-phosphofructokinase 1: CA265_02195, CA265_20980.
  D-Tagatose 6-phosphate <=> D-Tagatose 1,6-bisphosphate. UTP + D-Tagatose 6-phosphate <=> UDP + D-Tagatose 1,6-bisphosphate (R03238, EC 2.7.1.11). Catalysed by 6-phosphofructokinase 1: CA265_02195, CA265_20980.
  D-Tagatose 6-phosphate <=> D-Tagatose 1,6-bisphosphate. ITP + D-Tagatose 6-phosphate <=> IDP + D-Tagatose 1,6-bisphosphate (R03239, EC 2.7.1.11). Catalysed by 6-phosphofructokinase 1: CA265_02195, CA265_20980.
  Lactose => alpha-D-Glucose + D-Galactose. Lactose + H2O <=> alpha-D-Glucose + D-Galactose (R01678, EC 3.2.1.23). Catalysed by beta-galactosidase: CA265_13670, CA265_13675, CA265_07185, CA265_04025, CA265_08540, CA265_07195, CA265_08380, CA265_13770.
  alpha-D-Glucose <=> alpha-D-Glucose 6-phosphate. ATP + alpha-D-Glucose <=> ADP + alpha-D-Glucose 6-phosphate (R01786, EC 2.7.1.2). Catalysed by glucokinase: CA265_11305.
  Galactan => D-Galactose. Galactan + H2O <=> D-Galactose + Galactan (R01105, EC 3.2.1.23). Catalysed by beta-galactosidase: CA265_13670, CA265_13675, CA265_07185, CA265_04025, CA265_08540, CA265_07195, CA265_08380, CA265_13770; beta-galactosidase: CA265_02480, CA265_02545, CA265_05805, CA265_05925, CA265_06080.
  alpha-D-Galactosyl-(1->3)-1D-myo-inositol <=> D-Galactose + myo-Inositol. alpha-D-Galactosyl-(1->3)-1D-myo-inositol + H2O <=> myo-Inositol + D-Galactose (R01194, EC 3.2.1.22). Catalysed by alpha-galactosidase: CA265_11135, CA265_04030, CA265_10275, CA265_10280, CA265_05975, CA265_24330.
  Raffinose => Sucrose. Raffinose + H2O <=> D-Galactose + Sucrose (R01103, EC 3.2.1.22). Catalysed by alpha-galactosidase: CA265_11135, CA265_04030, CA265_10275, CA265_10280, CA265_05975, CA265_24330.
  Sucrose => D-Glucose + D-Fructose. Sucrose + H2O <=> D-Fructose + D-Glucose (R00801, EC 3.2.1.20). Catalysed by alpha-glucosidase: CA265_01580, CA265_02140, CA265_13795.
  Melibiose => D-Galactose + D-Glucose. Melibiose + H2O <=> D-Galactose + D-Glucose (R01101, EC 3.2.1.22). Catalysed by alpha-galactosidase: CA265_11135, CA265_04030, CA265_10275, CA265_10280, CA265_05975, CA265_24330.
  Stachyose => D-Galactose + Raffinose. Stachyose + H2O <=> Raffinose + D-Galactose (R03634, EC 3.2.1.22). Catalysed by alpha-galactosidase: CA265_11135, CA265_04030, CA265_10275, CA265_10280, CA265_05975, CA265_24330.
  D-Gal alpha 1->6D-Gal alpha 1->6D-Glucose => Melibiose + D-Galactose. D-Gal alpha 1->6D-Gal alpha 1->6D-Glucose + H2O <=> D-Galactose + Melibiose (R05549, EC 3.2.1.22). Catalysed by alpha-galactosidase: CA265_11135, CA265_04030, CA265_10275, CA265_10280, CA265_05975, CA265_24330.
  D-Glucose 1-phosphate <=> alpha-D-Glucose 6-phosphate (R00959, EC 5.4.2.2). Catalysed by phosphoglucomutase: CA265_09665.
  3-beta-D-Galactosyl-sn-glycerol <=> Glycerol + D-Galactose. 3-beta-D-Galactosyl-sn-glycerol + H2O <=> D-Galactose + Glycerol (R01104, EC 3.2.1.22). Catalysed by alpha-galactosidase: CA265_11135, CA265_04030, CA265_10275, CA265_10280, CA265_05975, CA265_24330.
  Epimelibiose <=> D-Mannose + D-Galactose. Epimelibiose + H2O <=> D-Mannose + D-Galactose (R01329, EC 3.2.1.22). Catalysed by alpha-galactosidase: CA265_11135, CA265_04030, CA265_10275, CA265_10280, CA265_05975, CA265_24330.
  Melibiitol <=> D-Sorbitol + D-Galactose. Melibiitol + H2O <=> D-Sorbitol + D-Galactose (R02926, EC 3.2.1.22). Catalysed by alpha-galactosidase: CA265_11135, CA265_04030, CA265_10275, CA265_10280, CA265_05975, CA265_24330.

Modules complete in this genome
  Galactose degradation, Leloir pathway, galactose => alpha-D-glucose-1P (M00632)
  UDP-Gal biosynthesis, Gal => UDP-Gal (M00554)
